A KEGG organism pathway
Organism: Cytobacillus pseudoceanisediminis (Prokaryotes > Bacteria > Bacilli > Cytobacillus)
Projected from a reference pathway through KEGG orthologs, so not all of it need apply to this organism.
Only part of this genome's gene assignments is listed here.

Reactions:
* L-Methionine => S-Adenosyl-L-methionine. Orthophosphate + Diphosphate + S-Adenosyl-L-methionine <=> ATP + L-Methionine + H2O (R00177, EC 2.5.1.6). Catalysed by S-adenosylmethionine synthetase: metK (M5V91_26595).
* 3-Dehydroshikimate => 3,5-Dehydroshikimate. 3-Dehydroshikimate + NADP+ <=> 3,5-Dehydroshikimate + NADPH + H+ (R12885, EC 1.1.1.25). Catalysed by shikimate dehydrogenase: aroE (M5V91_00015).

This pathway is Biosynthesis of various plant secondary metabolites - Cytobacillus pseudoceanisediminis.
KEGG pathway cpss00999
Class: Metabolism > Biosynthesis of other secondary metabolites
